Organism: Streptococcus henryi. Proteins placed by automatic annotation (unreviewed entries).

Sub-pathway: phosphatidylglycerol from CDP-diacylglycerol
Step 1 of 2: CDP-diacylglycerol--glycerol-3-phosphate 1-phosphatidyltransferase (EC 2.7.8.5). Genes: SAMN02910293_00030 (A0A1G5ZZI3)
  a CDP-1,2-diacyl-sn-glycerol + sn-glycerol 3-phosphate = a 1,2-diacyl-sn-glycero-3-phospho-(1'-sn-glycero-3'-phosphate) + CMP + H(+) [RHEA:12593]

Pathway: phosphatidylglycerol biosynthesis (phospholipid metabolism) in Streptococcus henryi.
